Prostaglandin biosynthesis in Sitta europaea

Class: Lipid metabolism. Proteins placed by automatic annotation (unreviewed entries).

Member: prostaglandin-E synthase (EC 5.3.99.3). Genes: Ptges2 (SITEUR_R02933, A0A7L1V1T5)
  prostaglandin H2 = prostaglandin E2 [RHEA:12893]
  prostaglandin H2 = (12S)-hydroxy-(5Z,8E,10E)-heptadecatrienoate + malonaldehyde [RHEA:48644]
Member. Genes: Ptgs2 (SITEUR_R03830, A0A7L1UQV9)
  (9Z,12Z)-octadecadienoate + AH2 + O2 = (9R)-hydroxy-(10E,12Z)-octadecadienoate + A + H2O [RHEA:75447]
  (9Z,12Z)-octadecadienoate + AH2 + O2 = (13S)-hydroxy-(9Z,11E)-octadecadienoate + A + H2O [RHEA:75451]
  (9Z,12Z)-octadecadienoate + AH2 + O2 = (13R)-hydroxy-(9Z,11E)-octadecadienoate + A + H2O [RHEA:75455]
  (9Z,12Z)-octadecadienoate + AH2 + O2 = (9S)-hydroxy-(10E,12Z)-octadecadienoate + A + H2O [RHEA:75459]
Member. Genes: Ptgs1 (SITEUR_R12393, A0A7L1V1F9)
  (9Z,12Z)-octadecadienoate + AH2 + O2 = (9S)-hydroxy-(10E,12Z)-octadecadienoate + A + H2O [RHEA:75459]
  (9Z,12Z)-octadecadienoate + AH2 + O2 = (9R)-hydroxy-(10E,12Z)-octadecadienoate + A + H2O [RHEA:75447]
  (9Z,12Z)-octadecadienoate + AH2 + O2 = (13S)-hydroxy-(9Z,11E)-octadecadienoate + A + H2O [RHEA:75451]
  (9Z,12Z)-octadecadienoate + AH2 + O2 = (13R)-hydroxy-(9Z,11E)-octadecadienoate + A + H2O [RHEA:75455]
